Organism: Solanum lycopersicum. Proteins placed by automatic annotation (unreviewed entries).

Member: glycine transaminase (EC 2.6.1.4); alanine--glyoxylate transaminase (EC 2.6.1.44). Genes: Solyc01g007940.3 (A0A3Q7E9L3)
  glycine + 2-oxoglutarate = glyoxylate + L-glutamate [RHEA:14089]
  glyoxylate + L-alanine = glycine + pyruvate [RHEA:24248]
Member: alanine--glyoxylate transaminase (EC 2.6.1.44); glycine transaminase (EC 2.6.1.4). Genes: LOC101265236 (A0A3Q7GG75)
  glyoxylate + L-alanine = glycine + pyruvate [RHEA:24248]
  glycine + 2-oxoglutarate = glyoxylate + L-glutamate [RHEA:14089]
Other members. Genes: LOC101246035 (A0A3Q7FWB5), Solyc03g123600.3 (A0A3Q7FWK2), Solyc06g063090.3 (A0A3Q7GY85)

Pathway: C4 acid pathway (photosynthesis) in Solanum lycopersicum.
